Nitrogen metabolism in Limnothrix rosea IAM M 220
Subsystem of EMBL GEMs Limnothrix rosea IAM M 220, a genome-scale metabolic model of Limnothrix rosea IAM M 220. It holds 11 reactions and 7 genes.
The model file names no subsystems; reactions are grouped by the subsystem or pathway that their identifiers have in BiGG, VMH, KEGG or MetaCyc, so a group may be only a fragment of its pathway.

reaction | equation | compartment | EC | gene rule | PMID
ALLTN: Allantoinase | Allantoin + H2O -> Allantoate + H+ | cytosol | 3.5.2.5 | - | -
CYNTAH: Cyanate aminohydrolase | Cyanate + 3 H+ + Bicarbonate -> 2 CO2 + Ammonium | cytosol | 4.2.1.104 | WP_075892835.1 | -
GLMS_syn: L-glutamate ferredoxin oxidoreductase | 2-Oxoglutarate + L-Glutamine + 2 H+ + 2 Reduced ferredoxin -> 2 L-Glutamate + 2 Oxidized ferredoxin | cytosol | 1.4.7.1 | WP_075890023.1 | -
GLYCL_2: GLYCL 2 | CO2 + 5,10-Methylenetetrahydrofolate + NADH + Ammonium -> Glycine + NAD+ + 5,6,7,8-Tetrahydrofolate | cytosol | 2.1.2.10 | WP_075893811.1 | -
NO3R1bpp: Nitrate reductase (Ubiquinol-8) | Ubiquinol-8 [cytosol] + Nitrate [periplasm] -> Ubiquinone-8 [cytosol] + H2O [periplasm] + Nitrite [periplasm] | several | - | - | -
NTRIR3pp: Nitrite Reductase (Ubiquinole-8, periplasm) | 3 Ubiquinol-8 [cytosol] + 2 H+ [periplasm] + Nitrite [periplasm] -> 3 Ubiquinone-8 [cytosol] + 2 H2O [periplasm] + Ammonium [periplasm] | several | - | - | -
NTRIR4pp: Nitrite Reductase (Menaquinole-8, periplasm) | 3 Menaquinol 8 [cytosol] + 2 H+ [periplasm] + Nitrite [periplasm] -> 3 Menaquinone 8 [cytosol] + 2 H2O [periplasm] + Ammonium [periplasm] | several | - | - | -
NODOy: Nitric oxide dioxygenase | NADPH + 2 Nitric oxide + 2 O2 -> H+ + NADP+ + 2 Nitrate | cytosol | 1.14.12.17 | WP_075891579.1 | -
NAR_syn: Ferredoxin-nitrate reductase | 2 H+ + Nitrate + 2 Reduced ferredoxin -> H2O + Nitrite + 2 Oxidized ferredoxin | cytosol | 1.7.7.2 | WP_075893192.1 | -
NOR_syn: Ferredoxin-Nitrite Reductase | 8 H+ + Nitrite + 6 Reduced ferredoxin -> 2 H2O + Ammonium + 6 Oxidized ferredoxin | cytosol | 1.7.7.1 | WP_075889680.1 | -
UGLYCH: Ureidoglycolate hydrolase | 2 H+ + H2O + (-)-Ureidoglycolate -> CO2 + Glyoxylate + 2 Ammonium | cytosol | 3.5.3.19 | WP_075889025.1 | -

Genes: WP_075892835.1, WP_075890023.1, WP_075893811.1, WP_075893192.1, WP_075891579.1, WP_075889680.1, WP_075889025.1